D-alanine biosynthesis in Parolsenella catena

Class: Amino-acid biosynthesis. Proteins placed by automatic annotation (unreviewed entries).

Sub-pathway: D-alanine from L-alanine
Step 1 of 1: alanine racemase (EC 5.1.1.1). Genes: alr (Pcatena_14900, A0A3G9K006)
  L-alanine = D-alanine [RHEA:20249]
